A KEGG organism pathway
Organism: Glutamicibacter protophormiae (Prokaryotes > Bacteria > Actinomycetota > Glutamicibacter)
Projected from a reference pathway through KEGG orthologs, so not all of it need apply to this organism.
Only part of this genome's gene assignments is listed here.

[Genes]
JQN66_00075: peptidylprolyl isomerase [K03767; EC 5.2.1.8]

This pathway is Viral life cycle - HIV-1 - Glutamicibacter protophormiae.
KEGG pathway gpr03250
Class: Genetic Information Processing > Information processing in viruses
